Pathway: beta-Lactam resistance - Petrotoga mobilis
KEGG pathway pmo01501
Organism: Petrotoga mobilis (Prokaryotes > Bacteria > Thermotogota > Petrotoga)
Projected from a reference pathway through KEGG orthologs, so not all of it need apply to this organism.
Class: Human Diseases > Drug resistance: antimicrobial

The beta-lactam antibiotics are the most widely used group of antibiotics, which exert their effect by interfering with the structural crosslinking of peptidoglycans in bacterial cell walls. Over the past decades, a rapid increase in the number of beta-lactam-resistant clinical isolates is observed. Bacterial resistance to beta-lactam antibiotics can be achieved by any of the following strategies: producing inactivating enzymes called beta-lactamases, altering the beta-lactam targets of penicillin-binding proteins (PBPs), reducing transport of beta-lactams into the periplasmic space via changes in porins, and using the mechanisms for exclusion of beta-lactams by way of efflux pumps. Resistance may result from intrinsic properties of organisms, through gene mutations, and through plasmid- and transposon-specified genes.

Interactions and regulation (reference wiring, genes placed by orthology):
- Key: -> activation, -| inhibition, => induced expression, =| repressed expression, --- binding, -+- dissociation, ..> indirect effect, -/- lost interaction, ... state change.
- beta-Lactam antibiotics -| Pmob_0806 [mrcA]; Pmob_1422 [mrdA]; Pmob_0867 [ftsI]

Genes:
- Pmob_0484: glycoside hydrolase family 3 domain protein [K01207; EC 3.2.1.52]
- Pmob_0806: glycosyl transferase family 51 [K05366; EC 2.4.99.28, 3.4.16.4]
- Pmob_1422: Peptidoglycan glycosyltransferase [K05515; EC 3.4.16.4]
- Pmob_0867: Peptidoglycan glycosyltransferase [K03587; EC 3.4.16.4]
